Monobactam biosynthesis - Morus notabilis
KEGG pathway mnt00261
Organism: Morus notabilis (Eukaryotes > Plants > Eudicots > Mulberry family)
Genes are placed on KEGG's reference pathway by orthology. The organism may not use every step.
Only part of this genome's gene assignments is listed here.
Class: Metabolism > Biosynthesis of other secondary metabolites

Reactions:
L-Aspartate => 4-Phospho-L-aspartate. ATP + L-Aspartate <=> ADP + 4-Phospho-L-aspartate (R00480, EC 2.7.2.4). Catalysed by aspartate kinase: 21392051, 21396336; bifunctional aspartokinase / homoserine dehydrogenase 1: 21395824.
Sulfate => Adenylyl sulfate. ATP + Sulfate <=> Diphosphate + Adenylyl sulfate (R00529, EC 2.7.7.4). Catalysed by 3'-phosphoadenosine 5'-phosphosulfate synthase: 21396515, 21399105.
Pyruvate + L-Aspartate 4-semialdehyde => (2S,4S)-4-Hydroxy-2,3,4,5-tetrahydrodipicolinate. L-Aspartate 4-semialdehyde + Pyruvate <=> (2S,4S)-4-Hydroxy-2,3,4,5-tetrahydrodipicolinate + H2O (R10147, EC 4.3.3.7). Catalysed by 4-hydroxy-tetrahydrodipicolinate synthase: 21405263.
(2S,4S)-4-Hydroxy-2,3,4,5-tetrahydrodipicolinate => 2,3,4,5-Tetrahydrodipicolinate. 2,3,4,5-Tetrahydrodipicolinate + NAD+ + H2O <=> (2S,4S)-4-Hydroxy-2,3,4,5-tetrahydrodipicolinate + NADH + H+ (R04198, EC 1.17.1.8). Catalysed by 4-hydroxy-tetrahydrodipicolinate reductase: 21399977.
(2S,4S)-4-Hydroxy-2,3,4,5-tetrahydrodipicolinate => 2,3,4,5-Tetrahydrodipicolinate. 2,3,4,5-Tetrahydrodipicolinate + NADP+ + H2O <=> (2S,4S)-4-Hydroxy-2,3,4,5-tetrahydrodipicolinate + NADPH + H+ (R04199, EC 1.17.1.8). Catalysed by 4-hydroxy-tetrahydrodipicolinate reductase: 21399977.

Other genes on the map:
21388986: uncharacterized protein LOC21388986 [K00133; EC 1.2.1.11]
